A KEGG organism pathway
Organism: Ictalurus furcatus (blue catfish) (Eukaryotes > Animals > Fishes > Siluriformes)
The steps and any description are KEGG's general ones. This genome's genes are matched to them by orthology.

[Reaction sequence 1]
1) [Protein]-L-serine => (Xyl)1 (Ser)1. UDP-D-xylose + [Protein]-L-serine <=> UDP + G00154 (R05925, EC 2.4.2.26). Catalysed by protein xylosyltransferase: xylt2 (128598951), xylt1 (128624582).
2) (Xyl)1 (Ser)1 => (Gal)1 (Xyl)1 (Ser)1. UDP-D-galactose + G00154 <=> UDP + G00155 (R05926, EC 2.4.1.133). Catalysed by xylosylprotein 4-beta-galactosyltransferase: b4galt7 (128611455).
3) (Gal)1 (Xyl)1 (Ser)1 => (Gal)2 (Xyl)1 (Ser)1. UDP-D-galactose + G00155 <=> UDP + G00156 (R05927, EC 2.4.1.134). Catalysed by galactosylxylosylprotein 3-beta-galactosyltransferase: b3galt6 (128625233).
4) (Gal)2 (Xyl)1 (Ser)1 => (Gal)2 (GlcA)1 (Xyl)1 (Ser)1. UDP-D-glucuronate + G00156 <=> UDP + G00157 (R05928, EC 2.4.1.135). Catalysed by galactosylgalactosylxylosylprotein 3-beta-glucuronosyltransferase 3: b3gat3 (128610069).

[Reaction sequence 2]
1) (Gal)2 (GlcA)1 (Xyl)1 (Ser)1 => (Gal)2 (GalNAc)1 (GlcA)1 (Xyl)1 (Ser)1. UDP-N-acetyl-D-galactosamine + G00157 <=> UDP + G00158 (R05929, EC 2.4.1.174). Catalysed by chondroitin sulfate N-acetylgalactosaminyltransferase 1/2: csgalnact2 (128605779), csgalnact1b (128607246), csgalnact1a (128619999).
2) (Gal)2 (GalNAc)1 (GlcA)1 (Xyl)1 (Ser)1 => (Gal)2 (GalNAc)1 (GlcA)2 (Xyl)1 (Ser)1. UDP-D-glucuronate + G00158 <=> UDP + G00159 (R05931, EC 2.4.1.226). Catalysed by chondroitin polymerizing factor: chpfb (128615457); chondroitin polymerizing factor 2: chpf2 (128609621); chondroitin sulfate synthase: chsy1 (128614233), chsy3 (128620193).
3) (Gal)2 (GalNAc)1 (GlcA)2 (Xyl)1 (Ser)1 => (Gal)2 (GalNAc)2 (GlcA)2 (Xyl)1 (Ser)1. UDP-N-acetyl-D-galactosamine + G00159 <=> UDP + G00160 (R05932, EC 2.4.1.175). Catalysed by chondroitin polymerizing factor: chpfb; chondroitin sulfate synthase: chsy1, chsy3.

[Further reactions]
Chondroitin <=> Dermatan (R04104, EC 5.1.3.19). Catalysed by chondroitin-glucuronate 5-epimerase: dse (128617850), dsela (128624178).

[Other genes on the map]
128614992: carbohydrate sulfotransferase 11-like isoform X1 [K01017; EC 2.8.2.5]
chst13 (128619123): carbohydrate sulfotransferase 11 [K01017; EC 2.8.2.5]
chst11 (128623731): carbohydrate sulfotransferase 11 isoform X1 [K01017; EC 2.8.2.5]
chst3a (128605020): carbohydrate sulfotransferase 3a [K01020; EC 2.8.2.17]
chst3b (128617165): carbohydrate sulfotransferase 3b [K01020; EC 2.8.2.17]
usta (128620962): dermatan/chondrotin sulfate uronyl 2-O-sulfotransferase UST [K03193; EC 2.8.2.-]
chst12a (128600125): carbohydrate sulfotransferase 12 [K04742; EC 2.8.2.5]
128617073: carbohydrate sulfotransferase 12-like [K04742; EC 2.8.2.5]
128620462: carbohydrate sulfotransferase 12-like [K04742; EC 2.8.2.5]
chst7 (128614462): carbohydrate sulfotransferase 7 [K04743; EC 2.8.2.17]
chst14 (128601403): carbohydrate sulfotransferase 14 [K08105; EC 2.8.2.35]
chst15a (128616587): carbohydrate sulfotransferase 15 [K08106; EC 2.8.2.33]

Name of this pathway: Glycosaminoglycan biosynthesis - chondroitin sulfate / dermatan sulfate - Ictalurus furcatus (blue catfish)
KEGG pathway ifu00532
Class: Metabolism > Glycan biosynthesis and metabolism

[Modules complete in this genome]
Glycosaminoglycan biosynthesis, linkage tetrasaccharide (M00057)
Glycosaminoglycan biosynthesis, chondroitin sulfate backbone (M00058)
